One subsystem of EMBL GEMs Granulicella tundricola MP5ACTX9, a genome-scale metabolic model of Granulicella tundricola MP5ACTX9: 15 reactions and 11 genes.
The model file names no subsystems; reactions are grouped by the subsystem or pathway that their identifiers have in BiGG, VMH, KEGG or MetaCyc, so a group may be only a fragment of its pathway.

1. 4-Hydroxybenzoate transport (extracellular)
   4-Hydroxybenzoate [extracellular space] <-> 4-Hydroxybenzoate [periplasm]
   Genes: WP_013580738.1 or WP_013581361.1

2. Benzaldehyde transport via diffusion (Extra-organism to periplasm)
   Benzaldehyde [periplasm] <-> Benzaldehyde [extracellular space]
   Genes: WP_013580738.1 or WP_013581361.1

3. Benzoate transport via diffusion (extracellular to periplasm)
   Benzoate [extracellular space] <-> Benzoate [periplasm]
   Genes: WP_013580738.1 or WP_013581361.1

4. CHOLS LPAREN ex RPAREN
   Choline sulfate [extracellular space] <-> Choline sulfate [periplasm]
   Genes: WP_013581200.1

5. Fe-enterobactin transport via ton system (extracellular)
   Fe-enterobactin [extracellular space] + H+ [periplasm] -> H+ [cytosol] + Fe-enterobactin [periplasm]

6. Guanine transport via diffusion (extracellular to periplasm)
   Guanine [extracellular space] <-> Guanine [periplasm]
   Genes: WP_013580738.1 or WP_013581361.1

7. 4-hydroxyphenylacetate transport via diffusion (extracellular to periplasm)
   4-Hydroxyphenylacetate [extracellular space] <-> 4-Hydroxyphenylacetate [periplasm]
   Genes: WP_013579734.1 or WP_013581531.1

8. Isobutyrate transport via diffusion (extracellular to periplasm)
   Isobutyrate [extracellular space] <-> Isobutyrate [periplasm]
   Genes: WP_013580738.1 or WP_013581361.1

9. KDO(2)-lipid IV A transport via vector (periplasm to extracellular)
   KDO(2)-lipid IV(A) [periplasm] -> KDO(2)-lipid IV(A) [extracellular space]

10. Oxalate:Formate antiporter (extracellular to periplasm)
   Oxalate [extracellular space] <-> Oxalate [periplasm]
   Genes: WP_013580738.1 or WP_013581361.1

11. Toluene  outer membrane porin transport
   Toluene [extracellular space] <-> Toluene [periplasm]
   Genes: WP_013580738.1 or WP_013581361.1

12. Novobiocin transport via diffusion (extracellular to periplasm)
   Novobiocin [extracellular space] <-> Novobiocin [periplasm]
   Genes: none (spontaneous)

13. Novobiocin transport via TolC system
   H+ [periplasm] + Novobiocin [periplasm] -> H+ [cytosol] + Novobiocin [extracellular space]
   Genes: (WP_013578609.1 and WP_013578610.1 and WP_013582200.1) or (WP_013578609.1 and WP_013578610.1 and WP_013582206.1) or (WP_013578609.1 and WP_013578716.1 and WP_013582206.1) or (WP_013578610.1 and WP_013580469.1 and WP_013582206.1)

14. Rifampin transport via diffusion (extracellular to periplasm)
   Rifampin [extracellular space] <-> Rifampin [periplasm]
   Genes: none (spontaneous)

15. Rifampin transport via TolC system
   H+ [periplasm] + Rifampin [periplasm] -> H+ [cytosol] + Rifampin [extracellular space]
   Genes: (WP_013578609.1 and WP_013578610.1 and WP_013582200.1) or (WP_013578609.1 and WP_013578610.1 and WP_013582206.1) or (WP_013578609.1 and WP_013578716.1 and WP_013582206.1) or (WP_013578610.1 and WP_013580469.1 and WP_013582206.1)

Genes: WP_013580738.1, WP_013581361.1, WP_013581200.1, WP_013579734.1, WP_013581531.1, WP_013578609.1, WP_013578610.1, WP_013582200.1, WP_013582206.1, WP_013578716.1, WP_013580469.1

Subsystem: Transport, Outer Membrane